One subsystem of EMBL GEMs Methyloceanibacter superfactus R 67175, a genome-scale metabolic model of Methyloceanibacter superfactus R 67175: 3 reactions and 2 genes.
The model file names no subsystems; reactions are grouped by the subsystem or pathway that their identifiers have in BiGG, VMH, KEGG or MetaCyc, so a group may be only a fragment of its pathway.

reaction | equation | compartment | EC | gene rule | PMID
Histidinol phosphate transaminase | L-Glutamate + 3-(Imidazol-4-yl)-2-oxopropyl phosphate => 2-Oxoglutarate + H+ + L-Histidinol phosphate | cytosol | 2.6.1.9 | WP_069442534.1 | -
L methionine S oxide reductase  trdrd | Reduced thioredoxin + L Methionine S oxide => H2O + L-Methionine + Oxidized thioredoxin | cytosol | 1.8.4.13, 1.8.4.14 | WP_069440713.1 | -
L methionine S oxide reductase  H2O2 | Hydrogen peroxide + L-Methionine => H2O + L Methionine S oxide | cytosol | - | WP_069440713.1 | -

Subsystem: Amino acids and related molecules